# Oxidative phosphorylation - Chlamydia trachomatis A2497
KEGG pathway cty00190
Organism: Chlamydia trachomatis A2497 (Prokaryotes > Bacteria > Chlamydiota > Chlamydia)
Genes are placed on KEGG's reference pathway by orthology. The organism may not use every step.
Class: Metabolism > Energy metabolism

## Reactions
* Succinate + Quinone => Fumarate + Hydroquinone. Quinone + Succinate <=> Hydroquinone + Fumarate (R02164, EC 1.3.5.1). Catalysed by succinate dehydrogenase iron-sulfur subunit: sdhB (CTR_5941).

## Other genes on the map
* cydA (CTR_0131): cytochrome d ubiquinol oxidase subunit I [K00425; EC 7.1.1.7]
* cydB (CTR_0141): cytochrome d ubiquinol oxidase subunit II [K00426; EC 7.1.1.7]
* atpA (CTR_3031): V-type ATP synthase alpha chain [K02117; EC 7.1.2.2, 7.2.2.1]
* atpB (CTR_3021): V-type sodium ATP synthase subunit B [K02118]
* atpD (CTR_3011): V-type ATP synthase subunit D [K02120]
* atpE (CTR_3051): V-type ATP synthase subunit E [K02121]
* atpI (CTR_3001): V-type sodium ATP synthase subunit I [K02123]
* atpK (CTR_2991): V-type sodium ATP synthase subunit C [K02124]
* ppa (CTR_7761): inorganic pyrophosphatase [K01507; EC 3.6.1.1]
